Organism: Beta vulgaris
Source: MapMan bin assignment (PLAZA 5.0)

Genes assigned to this bin (2):
- EL10Ac3g06185
- EL10Ac9g22074

MapMan bin: Vesicle trafficking > post-Golgi trafficking > vesicle tethering > RAB-GTPase membrane association > RAB-GTPase GDP-dissociation inhibitor (RAB-GDI)
Identifier: 22.3.4.4.2
Parent bin: Vesicle trafficking > post-Golgi trafficking > vesicle tethering > RAB-GTPase membrane association
